Organism: Paracidovorax anthurii. Proteins placed by automatic annotation (unreviewed entries).

Sub-pathway: (S)-dihydroorotate from bicarbonate
Step 1 of 3: carbamoyl-phosphate synthase (glutamine-hydrolyzing) (EC 6.3.5.5); glutaminase (EC 3.5.1.2). Genes: carA (AX018_101327, A0A328ZCE6)
  hydrogencarbonate + L-glutamine + 2 ATP + H2O = carbamoyl phosphate + L-glutamate + 2 ADP + phosphate + 2 H(+) [RHEA:18633]
  L-glutamine + H2O = L-glutamate + NH4(+) [RHEA:15889]
Step 1 of 3: carbamoyl-phosphate synthase (glutamine-hydrolyzing) (EC 6.3.5.5); carbamoyl-phosphate synthase (ammonia) (EC 6.3.4.16). Genes: carB (AX018_101328, A0A328ZCR6)
  hydrogencarbonate + L-glutamine + 2 ATP + H2O = carbamoyl phosphate + L-glutamate + 2 ADP + phosphate + 2 H(+) [RHEA:18633]
  hydrogencarbonate + NH4(+) + 2 ATP = carbamoyl phosphate + 2 ADP + phosphate + 2 H(+) [RHEA:18029]
Step 2 of 3: aspartate carbamoyltransferase (EC 2.1.3.2). Genes: AX018_101629 (A0A328ZEA3), pyrB (AX018_1003177, A0A328ZJX8)
  carbamoyl phosphate + L-aspartate = N-carbamoyl-L-aspartate + phosphate + H(+) [RHEA:20013]
Step 3 of 3: dihydroorotase (EC 3.5.2.3). Genes: pyrC (AX018_100329, A0A328ZIP0)
  (S)-dihydroorotate + H2O = N-carbamoyl-L-aspartate + H(+) [RHEA:24296]

Sub-pathway: orotate from (S)-dihydroorotate (quinone route)
Step 1 of 1: dihydroorotate dehydrogenase (quinone) (EC 1.3.5.2). Genes: pyrD (AX018_101711, A0A328Z940)
  (S)-dihydroorotate + a quinone = orotate + a quinol [RHEA:30187]

Sub-pathway: UMP from orotate
Step 1 of 2: orotate phosphoribosyltransferase (EC 2.4.2.10). Genes: pyrE (AX018_100156, A0A328ZJZ1)
  orotidine 5'-phosphate + diphosphate = orotate + 5-phospho-alpha-D-ribose 1-diphosphate [RHEA:10380]
Step 2 of 2: orotidine-5'-phosphate decarboxylase (EC 4.1.1.23). Genes: pyrF (AX018_10112, A0A328ZF75)
  orotidine 5'-phosphate + H(+) = UMP + CO2 [RHEA:11596]

Pathway: UMP biosynthesis via de novo pathway (pyrimidine metabolism) in Paracidovorax anthurii.
